Proteasome - Penaeus monodon (black tiger shrimp)
KEGG pathway pmoo03050
Organism: Penaeus monodon (black tiger shrimp) (Eukaryotes > Animals > other Arthropods > Crustaceans)
Genes are placed on KEGG's reference pathway by orthology. The organism may not use every step.
Class: Genetic Information Processing > Folding, sorting and degradation

The proteasome is a protein-destroying apparatus involved in many essential cellular functions, such as regulation of cell cycle, cell differentiation, signal transduction pathways, antigen processing for appropriate immune responses, stress signaling, inflammatory responses, and apoptosis. It is capable of degrading a variety of cellular proteins in a rapid and timely fashion and most substrate proteins are modified by ubiquitin before their degradation by the proteasome. The proteasome is a large protein complex consisting of a proteolytic core called the 20S particle and ancillary factors that regulate its activity in various ways. The most common form is the 26S proteasome containing one 20S core particle and two 19S regulatory particles that enable the proteasome to degrade ubiquitinated proteins by an ATP-dependent mechanism. Another form is the immunoproteasome containing two 11S regulatory particles, PA28 alpha and PA28 beta, which are induced by interferon gamma under the conditions of intensified immune response. Other regulatory particles include PA28 gamma and PA200. Although PA28 gamma also belongs to a family of activators of the 20S proteasome, it is localized within the nucleus and forms a homoheptamer. PA28 gamma has been implicated in the regulation of cell cycle progression and apoptosis. PA200 has been identified as a large nuclear protein that stimulates proteasomal hydrolysis of peptides.

## Genes
119573173: LOW QUALITY PROTEIN: probable 26S proteasome non-ATPase regulatory subunit 3 [K03033]
119573542: probable 26S proteasome non-ATPase regulatory subunit 3 [K03033]
119582604: 26S proteasome non-ATPase regulatory subunit 9-like [K06693]
Rpn5 (119577922): 26S proteasome non-ATPase regulatory subunit 12-like [K03035]
Rpn6 (119580867): 26S proteasome non-ATPase regulatory subunit 11-like [K03036]
Rpn7 (119588078): 26S proteasome non-ATPase regulatory subunit 6-like [K03037]
Rpn8 (119583499): 26S proteasome non-ATPase regulatory subunit 7-like [K03038]
Rpn9 (119592457): 26S proteasome non-ATPase regulatory subunit 13-like [K03039]
Rpn11 (119586832): 26S proteasome non-ATPase regulatory subunit 14 [K03030]
Rpn10 (119580214): 26S proteasome non-ATPase regulatory subunit 4-like isoform X1 [K03029]
119574095: LOW QUALITY PROTEIN: 26S proteasome non-ATPase regulatory subunit 2-like [K03028]
119574693: 26S proteasome non-ATPase regulatory subunit 2-like [K03028]
Rpn2 (119574626): 26S proteasome non-ATPase regulatory subunit 1-like [K03032]
119599460: proteasomal ubiquitin receptor ADRM1-like [K06691]
Rpt1 (119580862): 26S proteasome regulatory subunit 7 [K03061]
Rpt2 (119581944): 26S proteasome regulatory subunit 4 [K03062]
119584312: 26S proteasome regulatory subunit 10B [K03064]
Rpt5 (119586109): 26S proteasome regulatory subunit 6A-B [K03065]
119589480: LOW QUALITY PROTEIN: 26S proteasome regulatory subunit 6A-like [K03065]
119593152: LOW QUALITY PROTEIN: 26S proteasome regulatory subunit 6B-like [K03063]
119578167: proteasome activator complex subunit 3-like isoform X1 [K06698]
119594388: LOW QUALITY PROTEIN: proteasome activator complex subunit 4-like [K06699]
119584573: proteasome subunit alpha type-6-like [K02730; EC 3.4.25.1]
Prosalpha2 (119578692): proteasome subunit alpha type-2-like [K02726; EC 3.4.25.1]
Prosalpha3 (119593115): proteasome subunit alpha type-4-like [K02728; EC 3.4.25.1]
Prosalpha4 (119589046): proteasome subunit alpha type-7-like [K02731; EC 3.4.25.1]
Prosalpha5 (119586128): proteasome subunit alpha type-5-like [K02729; EC 3.4.25.1]
119584807: proteasome subunit alpha type-1-like [K02725; EC 3.4.25.1]
Prosalpha7 (119581757): proteasome subunit alpha type-3-like [K02727; EC 3.4.25.1]
119590106: proteasome subunit beta type-6-like [K02738; EC 3.4.25.1]
119585020: proteasome subunit beta type-2-like [K02734; EC 3.4.25.1]
Prosbeta5 (119582462): proteasome subunit beta type-5-like [K02737; EC 3.4.25.1]
Prosbeta6 (119587568): LOW QUALITY PROTEIN: proteasome subunit beta type-1-like [K02732; EC 3.4.25.1]
Prosbeta7 (119584804): proteasome subunit beta type-4-like [K02736; EC 3.4.25.1]
